One subsystem of EMBL GEMs Corynebacterium epidermidicanis DSM 45586, a genome-scale metabolic model of Corynebacterium epidermidicanis DSM 45586: 63 reactions and 35 genes.
The model file names no subsystems; reactions are grouped by the subsystem or pathway that their identifiers have in BiGG, VMH, KEGG or MetaCyc, so a group may be only a fragment of its pathway.

1. Adenosine deaminase, EC 3.5.4.4
   Adenosine + H+ + H2O → Inosine + Ammonium  (cytosol)
   Genes: WP_047239646.1

2. Inosine hydrolase, EC 3.2.2.8
   H2O + Inosine → Hypoxanthine + D-Ribose  (cytosol)
   Genes: WP_047239471.1

3. Hypoxanthine phosphoribosyltransferase (Hypoxanthine), EC 2.4.2.8
   Hypoxanthine + 5-Phospho-alpha-D-ribose 1-diphosphate → IMP + Diphosphate  (cytosol)
   Genes: WP_047240907.1

4. Adenylate kinase, EC 2.7.4.3
   AMP + ATP ⇌ 2 ADP  (cytosol)
   Genes: WP_047239552.1

5. Adentylate kinase (GTP), EC 2.7.4.4
   AMP + GTP ⇌ ADP + GDP  (cytosol)
   Genes: WP_047239552.1

6. Adenylate cyclase, EC 4.6.1.1
   ATP → CAMP + Diphosphate  (cytosol)
   Genes: WP_047239265.1 or WP_047239447.1

7. 3',5'-cyclic-nucleotide phosphodiesterase, EC 3.1.4.53
   CAMP + H2O → AMP + H+  (cytosol)
   Genes: WP_083984427.1

8. AMP nucleosidase, EC 3.2.2.4
   AMP + H2O → Adenine + Alpha-D-Ribose 5-phosphate  (cytosol)
   Genes: WP_047239339.1

9. Adenine phosphoribosyltransferase, EC 2.4.2.8
   Adenine + 5-Phospho-alpha-D-ribose 1-diphosphate → AMP + Diphosphate  (cytosol)
   Genes: WP_047240333.1

10. Ap4A synthetase, EC 2.7.7
   2 ATP + H+ → P1,P4-Bis(5'-adenosyl) tetraphosphate + Diphosphate  (cytosol)
   Genes: WP_047241522.1

11. Ap4A hydrolase, EC 3.6.1.41
   P1,P4-Bis(5'-adenosyl) tetraphosphate + H2O → 2 ADP + 2 H+  (cytosol)

12. ATP amine hydrolysis (spontaneous), EC 3.5.4.18
   ATP + H+ + H2O → ITP + Ammonium  (cytosol)
   Genes: none (spontaneous)

13. Adentylate kinase (ITP)
   AMP + ITP ⇌ ADP + IDP  (cytosol)
   Genes: WP_047239552.1

14. Nucleoside-triphosphatase (ITP), EC 3.6.1.5
   H2O + ITP → H+ + IDP + Phosphate  (cytosol)
   Genes: WP_083984356.1

15. Nucleoside triphosphate pyrophosphorylase (itp), EC 3.6.1.8
   H2O + ITP → H+ + IMP + Diphosphate  (cytosol)
   Genes: WP_047240805.1

16. Cytosine deaminase, EC 3.5.4.1
   Cytosine + H+ + H2O → Ammonium + Uracil  (cytosol)
   Genes: WP_083984479.1

17. Uracil phosphoribosyltransferase, EC 2.4.2.9
   5-Phospho-alpha-D-ribose 1-diphosphate + Uracil → Diphosphate + UMP  (cytosol)
   Genes: WP_047239650.1 or WP_047240304.1

18. UMP kinase, EC 2.7.4.4
   ATP + UMP ⇌ ADP + UDP  (cytosol)
   Genes: WP_047240148.1 or WP_047240451.1

19. Cytidylate kinase (CMP), EC 2.7.4.25
   ATP + CMP ⇌ ADP + CDP  (cytosol)
   Genes: WP_047240148.1

20. Nucleoside-diphosphate kinase (ATP:CDP), EC 2.7.4.6
   ATP + CDP ⇌ ADP + CTP  (cytosol)
   Genes: WP_047240750.1

21. Nucleoside-triphosphatase (CTP), EC 3.6.1.5
   CTP + H2O → CDP + H+ + Phosphate  (cytosol)
   Genes: WP_083984356.1

22. Ribonucleoside-diphosphate reductase (CDP), EC 1.17.4.1
   CDP + Reduced thioredoxin → DCDP + H2O + Oxidized thioredoxin  (cytosol)
   Genes: WP_047241098.1 or (WP_047241498.1 and WP_083984442.1)

23. Cytidylate kinase (dCMP), EC 2.7.4.25
   ATP + DCMP ⇌ ADP + DCDP  (cytosol)
   Genes: WP_047240148.1

24. Nucleoside-diphosphate kinase (ATP:dCDP), EC 2.7.4.6
   ATP + DCDP ⇌ ADP + DCTP  (cytosol)
   Genes: WP_047240750.1

25. DCTP deaminase, EC 3.5.4.13
   DCTP + H+ + H2O → DUTP + Ammonium  (cytosol)
   Genes: WP_047241539.1

26. DUTP diphosphatase, EC 3.6.1.23
   DUTP + H2O → DUMP + H+ + Diphosphate  (cytosol)
   Genes: WP_052843370.1 or WP_083984412.1

27. Thymidylate synthase, EC 2.1.1.45
   DUMP + 5,10-Methylenetetrahydrofolate → 7,8-Dihydrofolate + DTMP  (cytosol)
   Genes: WP_047239802.1 or WP_047240413.1

28. DTMP kinase, EC 2.7.4.9
   ATP + DTMP ⇌ ADP + DTDP  (cytosol)
   Genes: WP_047239721.1

29. Nucleoside-diphosphate kinase (ATP:dTDP), EC 2.7.4.6
   ATP + DTDP ⇌ ADP + DTTP  (cytosol)
   Genes: WP_047240750.1

30. Nucleoside triphosphate pyrophosphorylase (dttp), EC 3.6.1.19
   DTTP + H2O → DTMP + H+ + Diphosphate  (cytosol)
   Genes: WP_052843370.1

31. Nucleoside-diphosphate kinase (ATP:dUDP), EC 2.7.4.6
   ATP + DUDP ⇌ ADP + DUTP  (cytosol)
   Genes: WP_047240750.1

32. Nucleoside triphosphate pyrophosphorylase (dctp), EC 3.6.1.65
   DCTP + H2O → DCMP + H+ + Diphosphate  (cytosol)
   Genes: WP_052843370.1

33. Nucleoside triphosphate pyrophosphorylase (ctp), EC 3.6.1.8
   CTP + H2O → CMP + H+ + Diphosphate  (cytosol)
   Genes: WP_052843370.1

34. Ribonucleoside triphosphate reductase  CTP, EC 1.17.4.2
   CTP + Reduced thioredoxin → DCTP + H2O + Oxidized thioredoxin  (cytosol)
   Genes: WP_047239477.1

35. GTP diphosphohydrolase, EC 3.6.1.5
   GTP + 2 H2O → GMP + 2 H+ + 2 Phosphate  (cytosol)
   Genes: WP_047240332.1

36. Guanylate kinase (GMP:ATP), EC 2.7.4.8
   ATP + GMP ⇌ ADP + GDP  (cytosol)
   Genes: WP_047240297.1

37. GTP amine hydrolysis (spontaneous)
   GTP + H+ + H2O → Ammonium + XTP  (cytosol)
   Genes: none (spontaneous)

38. Nucleoside triphosphate pyrophosphorylase (xtp), EC 3.6.1.66
   H2O + XTP → H+ + Diphosphate + Xanthosine 5'-phosphate  (cytosol)
   Genes: WP_047240805.1

39. Guanylate cyclase, EC 4.6.1.2
   GTP → 3',5'-Cyclic GMP + Diphosphate  (cytosol)
   Genes: WP_047239265.1

40. 3',5'-cyclic-nucleotide phosphodiesterase, EC 3.1.4.35
   3',5'-Cyclic GMP + H2O → GMP + H+  (cytosol)
   Genes: WP_083984427.1

41. Guanine phosphoribosyltransferase, EC 2.4.2.8
   Guanine + 5-Phospho-alpha-D-ribose 1-diphosphate → GMP + Diphosphate  (cytosol)

42. Nucleoside-diphosphate kinase (ATP:GDP), EC 2.7.4.6
   ATP + GDP ⇌ ADP + GTP  (cytosol)
   Genes: WP_047240750.1

43. Nucleoside-diphosphate kinase (ATP:UDP), EC 2.7.4.6
   ATP + UDP ⇌ ADP + UTP  (cytosol)
   Genes: WP_047240750.1

44. Nucleoside triphosphate pyrophosphorylase (utp), EC 3.6.1.8
   H2O + UTP → H+ + Diphosphate + UMP  (cytosol)
   Genes: WP_052843370.1

45. Ribonucleoside triphosphate reductase  UTP, EC 1.17.4.2
   Reduced thioredoxin + UTP → DUTP + H2O + Oxidized thioredoxin  (cytosol)
   Genes: WP_047239477.1

46. Nicotinate-nucleotide adenylyltransferase, EC 2.7.7.18
   ATP + H+ + Nicotinate D-ribonucleotide ⇌ Deamino-NAD+ + Diphosphate  (cytosol)
   Genes: WP_047240741.1

47. Nucleoside-triphosphatase (GTP), EC 3.6.5.6
   GTP + H2O → GDP + H+ + Phosphate  (cytosol)
   Genes: WP_083984356.1

48. Nucleoside triphosphate pyrophosphorylase (gtp), EC 3.6.1.8
   GTP + H2O → GMP + H+ + Diphosphate  (cytosol)
   Genes: WP_047240078.1 or WP_052843370.1 or WP_083984400.1

49. Nucleoside triphosphate pyrophosphorylase (atp), EC 3.6.1.8
   ATP + H2O → AMP + H+ + Diphosphate  (cytosol)
   Genes: WP_052843370.1

50. Nucleoside triphosphate tripolyhydrolase
   GTP + H2O → Guanosine + Inorganic triphosphate  (cytosol)
   Genes: WP_047240623.1

51. Guanosine kinase, EC 2.7.1.73
   ATP + Guanosine → ADP + GMP + H+  (cytosol)

52. Ribonucleoside-diphosphate reductase (ADP), EC 1.17.4.1
   ADP + Reduced thioredoxin → DADP + H2O + Oxidized thioredoxin  (cytosol)
   Genes: WP_047241098.1

53. Deoxyadenylate kinase, EC 2.7.4.3
   ATP + DAMP ⇌ ADP + DADP  (cytosol)
   Genes: WP_047241195.1

54. Nucleoside-diphosphate kinase (ATP:dADP), EC 2.7.4.6
   ATP + DADP ⇌ ADP + DATP  (cytosol)
   Genes: WP_047240750.1

55. Nucleoside triphosphate pyrophosphorylase (datp), EC 3.6.1.19
   DATP + H2O → DAMP + H+ + Diphosphate  (cytosol)
   Genes: WP_052843370.1

56. Ribonucleoside-diphosphate reductase (GDP), EC 1.17.4.1
   GDP + Reduced thioredoxin → DGDP + H2O + Oxidized thioredoxin  (cytosol)
   Genes: WP_047241098.1 or (WP_047241498.1 and WP_083984442.1)

57. Deoxyguanylate kinase (dGMP:ATP), EC 2.7.4.8
   ATP + DGMP ⇌ ADP + DGDP  (cytosol)
   Genes: WP_047240297.1

58. Nucleoside-diphosphate kinase (ATP:dGDP), EC 2.7.4.6
   ATP + DGDP ⇌ ADP + DGTP  (cytosol)
   Genes: WP_047240750.1

59. Nucleoside triphosphate pyrophosphorylase (dgtp), EC 3.6.1.19
   DGTP + H2O → DGMP + H+ + Diphosphate  (cytosol)
   Genes: WP_047240078.1 or WP_052843370.1 or WP_083984400.1

60. Nucleoside triphosphate tripolyhydrolase, EC 3.1.5.1
   DGTP + H2O → Deoxyguanosine + Inorganic triphosphate  (cytosol)
   Genes: WP_047240623.1

61. Ribonucleoside-diphosphate reductase (UDP), EC 1.17.4.1
   Reduced thioredoxin + UDP → DUDP + H2O + Oxidized thioredoxin  (cytosol)
   Genes: WP_047241098.1

62. Ribonucleoside triphosphate reductase  ATP, EC 1.17.4.2
   ATP + Reduced thioredoxin → DATP + H2O + Oxidized thioredoxin  (cytosol)
   Genes: WP_047239477.1

63. Ribonucleoside triphosphate reductase  GTP, EC 1.17.4.2
   GTP + Reduced thioredoxin → DGTP + H2O + Oxidized thioredoxin  (cytosol)
   Genes: WP_047239477.1

Genes: WP_047239646.1, WP_047239552.1, WP_047239265.1, WP_047239447.1, WP_047240333.1, WP_047239339.1, WP_047241522.1, WP_083984479.1, WP_047240148.1, WP_047241195.1, WP_047241539.1, WP_047240297.1, WP_047239721.1, WP_052843370.1, WP_083984412.1, WP_047240332.1, WP_047240907.1, WP_047239471.1, WP_047240750.1, WP_047240741.1, WP_083984356.1, WP_047240078.1, WP_083984400.1, WP_047240805.1, WP_047240623.1, WP_083984427.1, WP_047241098.1, WP_047241498.1, WP_083984442.1, WP_047239477.1, WP_047239802.1, WP_047240413.1, WP_047240451.1, WP_047239650.1, WP_047240304.1

Subsystem: Nucleotide Salvage Pathway